A KEGG organism pathway
Organism: Embleya australiensis MST-111070
Projected from a reference pathway through KEGG orthologs, so not all of it need apply to this organism.
Only part of this genome's gene assignments is listed here.

Reactions:
  4-Aminobutanoate <=> Succinate semialdehyde. 4-Aminobutanoate + 2-Oxoglutarate <=> Succinate semialdehyde + L-Glutamate (R01648, EC 2.6.1.19). Catalysed by 4-aminobutyrate aminotransferase / (S)-3-amino-2-methylpropionate transaminase / 5-aminovalerate transaminase: gabT (ACMXN5_09710).
  L-Glutamate <=> Ammonia + 2-Oxoglutarate. L-Glutamate + NADP+ + H2O <=> 2-Oxoglutarate + Ammonia + NADPH + H+ (R00248, EC 1.4.1.13). Catalysed by glutamate synthase (NADPH) large chain: gltB (ACMXN5_08485).
  L-Glutamine + 2-Oxoglutarate => L-Glutamate. 2 L-Glutamate + NADP+ <=> L-Glutamine + 2-Oxoglutarate + NADPH + H+ (R00114, EC 1.4.1.13). Catalysed by glutamate synthase (NADPH) large chain: gltB.
  L-Glutamine => Ammonia + L-Glutamate. L-Glutamine + H2O <=> L-Glutamate + Ammonia (R00256, EC 6.3.5.5). Catalysed by carbamoyl-phosphate synthase small subunit: carA (ACMXN5_27670).
  L-Glutamine => Carbamoyl phosphate. 2 ATP + L-Glutamine + HCO3- + H2O <=> 2 ADP + Orthophosphate + L-Glutamate + Carbamoyl phosphate (R00575, EC 6.3.5.5). Catalysed by carbamoyl-phosphate synthase small subunit: carA.
  L-Glutamine => 5-Phosphoribosylamine. 5-Phosphoribosylamine + Diphosphate + L-Glutamate <=> L-Glutamine + 5-Phospho-alpha-D-ribose 1-diphosphate + H2O (R01072, EC 2.4.2.14). Catalysed by amidophosphoribosyltransferase: purF (ACMXN5_17460).

The pathway described above: Alanine, aspartate and glutamate metabolism - Embleya australiensis MST-111070
KEGG pathway eaus00250
Class: Metabolism > Amino acid metabolism
